Organism: Acinetobacter baylyi ADP1. Proteins placed by automatic annotation (unreviewed entries).

Sub-pathway: L-leucine from 3-methyl-2-oxobutanoate
Step 1 of 4: 2-isopropylmalate synthase (EC 2.3.3.13). Genes: leuA (ACIAD0530, Q6FEQ2)
  3-methyl-2-oxobutanoate + acetyl-CoA + H2O = (2S)-2-isopropylmalate + CoA + H(+) [RHEA:21524]
Step 4 of 4: branched-chain-amino-acid transaminase (EC 2.6.1.42). Genes: ilvE (ACIAD0597, Q6FEI8)
  L-isoleucine + 2-oxoglutarate = (S)-3-methyl-2-oxopentanoate + L-glutamate [RHEA:24801]
  L-leucine + 2-oxoglutarate = 4-methyl-2-oxopentanoate + L-glutamate [RHEA:18321]
  L-valine + 2-oxoglutarate = 3-methyl-2-oxobutanoate + L-glutamate [RHEA:24813]

Pathway: L-leucine biosynthesis (amino-acid biosynthesis) in Acinetobacter baylyi ADP1.
